Phenylalanine, tyrosine and tryptophan biosynthesis in Lelliottia amnigena
Subsystem of Lelliottia_amnigena_S3_bc3__testmultiplegenomes_RAST_fbamodel_SEED_model (TheMEMOLab/SalmonMicrobialGenomeAtlas_SMGA), a genome-scale metabolic model of Lelliottia amnigena. It holds 21 reactions and 21 genes.
The model file names no subsystems; reactions are grouped by the subsystem or pathway that their identifiers have in BiGG, VMH, KEGG or MetaCyc, so a group may be only a fragment of its pathway.

- ATP + Shikimate → ADP + H+ + 3-phosphoshikimate in the cytosol_0. ATP:shikimate 3-phosphotransferase (EC 2.7.1.71), encoded by Lelliottia_amnigena_S3_bc3__testmultiplegenomes.RAST.CDS.3443 or Lelliottia_amnigena_S3_bc3__testmultiplegenomes.RAST.CDS.2126.
- Phosphoenolpyruvate + 3-phosphoshikimate ⇌ Phosphate + 5-O--1-Carboxyvinyl-3-phosphoshikimate in the cytosol_0. Phosphoenolpyruvate 3 phosphoshikimate 5 O 1 carboxyvinyl transferase (EC 2.5.1.19), encoded by Lelliottia_amnigena_S3_bc3__testmultiplegenomes.RAST.CDS.1282 or Lelliottia_amnigena_S3_bc3__testmultiplegenomes.RAST.CDS.4033.
- 5-O--1-Carboxyvinyl-3-phosphoshikimate → Phosphate + Chorismate in the cytosol_0. 5 O 1 Carboxyvinyl 3 phosphoshikimate phosphate lyase chorismate forming (EC 4.2.3.5), encoded by Lelliottia_amnigena_S3_bc3__testmultiplegenomes.RAST.CDS.1084.
- L-Glutamine + Chorismate → Pyruvate + L-Glutamate + H+ + Anthranilate in the cytosol_0. Chorismate pyruvate-lyase (amino-accepting) (EC 4.1.3.27), encoded by (Lelliottia_amnigena_S3_bc3__testmultiplegenomes.RAST.CDS.279 or Lelliottia_amnigena_S3_bc3__testmultiplegenomes.RAST.CDS.280) and Lelliottia_amnigena_S3_bc3__testmultiplegenomes.RAST.CDS.281.
- Anthranilate + PRPP → PPi + H+ + N-5-phosphoribosyl-anthranilate in the cytosol_0. N 5 Phospho D ribosylanthranilate pyrophosphate phosphoribosyl transferase (EC 2.4.2.18), encoded by Lelliottia_amnigena_S3_bc3__testmultiplegenomes.RAST.CDS.281.
- N-5-phosphoribosyl-anthranilate ⇌ 1-(2-carboxyphenylamino)-1-deoxyribulose 5-phosphate in the cytosol_0. N-(5-Phospho-beta-D-ribosyl)anthranilate ketol-isomerase (EC 5.3.1.24), encoded by Lelliottia_amnigena_S3_bc3__testmultiplegenomes.RAST.CDS.282.
- H+ + 1-(2-carboxyphenylamino)-1-deoxyribulose 5-phosphate → H2O + CO2 + Indoleglycerol phosphate in the cytosol_0. 1 2 Carboxyphenylamino 1 deoxy D ribulose 5 phosphate carboxy lyasecyclizing (EC 4.1.1.48), encoded by Lelliottia_amnigena_S3_bc3__testmultiplegenomes.RAST.CDS.282.
- Indoleglycerol phosphate ⇌ Glyceraldehyde3-phosphate + indol in the cytosol_0. 1S 2R 1 C indol 3 ylglycerol 3 phosphate D glyceraldehyde 3 phosphate lyase (EC 4.1.2.8, 4.2.1.20), encoded by Lelliottia_amnigena_S3_bc3__testmultiplegenomes.RAST.CDS.283 and Lelliottia_amnigena_S3_bc3__testmultiplegenomes.RAST.CDS.284.
- L-Serine + indol → H2O + L-Tryptophan in the cytosol_0. L serine hydro lyase adding indole L tryptophan forming (EC 4.2.1.122, 4.2.1.20), encoded by Lelliottia_amnigena_S3_bc3__testmultiplegenomes.RAST.CDS.283 and Lelliottia_amnigena_S3_bc3__testmultiplegenomes.RAST.CDS.284.
- Chorismate → Prephenate in the cytosol_0. Chorismate pyruvatemutase (EC 5.4.99.5), encoded by (Lelliottia_amnigena_S3_bc3__testmultiplegenomes.RAST.CDS.1282 or Lelliottia_amnigena_S3_bc3__testmultiplegenomes.RAST.CDS.1280) or Lelliottia_amnigena_S3_bc3__testmultiplegenomes.RAST.CDS.1280.
- NAD + Prephenate → NADH + CO2 + p-hydroxyphenylpyruvate in the cytosol_0. Prephenate:NAD+ oxidoreductase(decarboxylating) (EC 1.3.1.12), encoded by Lelliottia_amnigena_S3_bc3__testmultiplegenomes.RAST.CDS.1282 or Lelliottia_amnigena_S3_bc3__testmultiplegenomes.RAST.CDS.4033.
- NADP + Prephenate → NADPH + CO2 + p-hydroxyphenylpyruvate in the cytosol_0. Prephenate:NADP+ oxidoreductase(decarboxylating) (EC 1.3.1.13), encoded by Lelliottia_amnigena_S3_bc3__testmultiplegenomes.RAST.CDS.1282.
- H+ + Prephenate → H2O + CO2 + Phenylpyruvate in the cytosol_0. prephenate hydro lyase decarboxylating phenylpyruvate forming (EC 4.2.1.51, 4.2.1.91), encoded by (Lelliottia_amnigena_S3_bc3__testmultiplegenomes.RAST.CDS.1280 or Lelliottia_amnigena_S3_bc3__testmultiplegenomes.RAST.CDS.1282) or Lelliottia_amnigena_S3_bc3__testmultiplegenomes.RAST.CDS.1280.
- NH3 + Chorismate → H2O + Pyruvate + H+ + Anthranilate in the cytosol_0. chorismate pyruvate lyase amino accepting anthranilate forming (EC 4.1.3.27), encoded by Lelliottia_amnigena_S3_bc3__testmultiplegenomes.RAST.CDS.281 and (Lelliottia_amnigena_S3_bc3__testmultiplegenomes.RAST.CDS.280 or Lelliottia_amnigena_S3_bc3__testmultiplegenomes.RAST.CDS.279).
- Pyrroloquinoline-quinone + Shikimate ⇌ PQQH2 + 3-Dehydroshikimate in the cytosol_0. Shikimate pyrroloquinoline quinone 3 oxidoreductase (EC 1.1.5.8, 1.1.99.25), encoded by Lelliottia_amnigena_S3_bc3__testmultiplegenomes.RAST.CDS.4757 or Lelliottia_amnigena_S3_bc3__testmultiplegenomes.RAST.CDS.4758.
- NADP + Shikimate ⇌ NADPH + H+ + 3-Dehydroshikimate in the cytosol_0. Shikimate NADP plus 3 oxidoreductase (EC 1.1.1.25, 1.1.1.282), encoded by Lelliottia_amnigena_S3_bc3__testmultiplegenomes.RAST.CDS.2030.
- H2O + Phosphoenolpyruvate + D-Erythrose4-phosphate → Phosphate + DAHP in the cytosol_0. Phosphoenolpyruvate D erythrose 4 phosphate C 1 carboxyvinyltransferase phosphate hydrolysing 2 carboxy 2 oxoethyl forming (EC 2.5.1.54, 4.1.2.15), encoded by Lelliottia_amnigena_S3_bc3__testmultiplegenomes.RAST.CDS.3852 or Lelliottia_amnigena_S3_bc3__testmultiplegenomes.RAST.CDS.4410 or Lelliottia_amnigena_S3_bc3__testmultiplegenomes.RAST.CDS.1284 or Lelliottia_amnigena_S3_bc3__testmultiplegenomes.RAST.CDS.1283.
- DAHP → Phosphate + 5-Dehydroquinate in the cytosol_0. 2 Dehydro 3 deoxy D arabino heptonate 7 phosphate phosphate lyase cyclyzing (EC 4.2.3.4), encoded by Lelliottia_amnigena_S3_bc3__testmultiplegenomes.RAST.CDS.2125.
- 5-Dehydroquinate → H2O + 3-Dehydroshikimate in the cytosol_0. 3-Dehydroquinate hydro-lyase (EC 4.2.1.10), encoded by Lelliottia_amnigena_S3_bc3__testmultiplegenomes.RAST.CDS.2002.
- Pyrroloquinoline-quinone + Quinate → 5-Dehydroquinate + PQQH2 in the cytosol_0. Quinate pyrroloquinoline quinone 3 oxidoreductase (EC 1.1.5.8, 1.1.99.25), encoded by Lelliottia_amnigena_S3_bc3__testmultiplegenomes.RAST.CDS.4757 or Lelliottia_amnigena_S3_bc3__testmultiplegenomes.RAST.CDS.4758.
- NAD + Pretyrosine → NADH + CO2 + L-Tyrosine in the cytosol_0. L-arogenate:NAD+ oxidoreductase (EC 1.3.1.43, 1.3.1.79), encoded by Lelliottia_amnigena_S3_bc3__testmultiplegenomes.RAST.CDS.1282.

Genes: Lelliottia_amnigena_S3_bc3__testmultiplegenomes.RAST.CDS.283, Lelliottia_amnigena_S3_bc3__testmultiplegenomes.RAST.CDS.284, Lelliottia_amnigena_S3_bc3__testmultiplegenomes.RAST.CDS.3443, Lelliottia_amnigena_S3_bc3__testmultiplegenomes.RAST.CDS.2126, Lelliottia_amnigena_S3_bc3__testmultiplegenomes.RAST.CDS.1282, Lelliottia_amnigena_S3_bc3__testmultiplegenomes.RAST.CDS.4033, Lelliottia_amnigena_S3_bc3__testmultiplegenomes.RAST.CDS.2125, Lelliottia_amnigena_S3_bc3__testmultiplegenomes.RAST.CDS.279, Lelliottia_amnigena_S3_bc3__testmultiplegenomes.RAST.CDS.280, Lelliottia_amnigena_S3_bc3__testmultiplegenomes.RAST.CDS.281, Lelliottia_amnigena_S3_bc3__testmultiplegenomes.RAST.CDS.4757, Lelliottia_amnigena_S3_bc3__testmultiplegenomes.RAST.CDS.4758, Lelliottia_amnigena_S3_bc3__testmultiplegenomes.RAST.CDS.1280, Lelliottia_amnigena_S3_bc3__testmultiplegenomes.RAST.CDS.2030, Lelliottia_amnigena_S3_bc3__testmultiplegenomes.RAST.CDS.1084, Lelliottia_amnigena_S3_bc3__testmultiplegenomes.RAST.CDS.282, Lelliottia_amnigena_S3_bc3__testmultiplegenomes.RAST.CDS.2002, Lelliottia_amnigena_S3_bc3__testmultiplegenomes.RAST.CDS.3852, Lelliottia_amnigena_S3_bc3__testmultiplegenomes.RAST.CDS.4410, Lelliottia_amnigena_S3_bc3__testmultiplegenomes.RAST.CDS.1284, Lelliottia_amnigena_S3_bc3__testmultiplegenomes.RAST.CDS.1283